glucosinolate biosynthesis from dihomomethionine in Paragemmobacter aquarius
Subsystem of Gemmobacter-aquarius (paromita98/RECONSTRUCTION-OF-GENOME-SCALE-METABOLIC-MODEL), a genome-scale metabolic model of Paragemmobacter aquarius. It holds 7 reactions and 2 genes.

1. L-Cysteine hydrogen-sulfide-lyase (deaminating; pyruvate-forming) (rxn00566_c0), EC 4.4.1.1, 4.2.1.15
   H2O + L-Cysteine => H+ + Pyruvate + NH3 + H2S  (cytosol)
   Genes: NZ_CP028918_1_2382662_2381643 or NZ_CP028918_1_3195587_3194559

2. L-Cystine L-Cysteine-lyase (deaminating) (rxn01735_c0), EC 4.4.1.1, 4.2.1.15
   H2O + L-Cystine <=> Pyruvate + NH3 + Thiocysteine  (cytosol)
   Genes: NZ_CP028918_1_2382662_2381643 or NZ_CP028918_1_3195587_3194559

3. Cystathionine L-homocysteine-lyase (deaminating) (rxn00950_c0), EC 4.4.1.13, 4.4.1.6, 4.4.1.8
   H2O + Cystathionine => Pyruvate + NH3 + Homocysteine  (cytosol)

4. Selenocystathionine L-homocysteine-lyase (deaminating) (rxn03379_c0), EC 4.4.1.13, 4.4.1.6, 4.4.1.8
   H2O + Selenocystathionine => Pyruvate + NH3 + Selenohomocysteine  (cytosol)

5. S-Alkyl-L-cysteine alkylthiol-lyase (deaminating) (rxn06282_c0), EC 4.4.1.13, 4.4.1.6, 4.4.1.8
   H2O + H+ + S-Alkyl-L-cysteine => Pyruvate + NH3 + Alkyl thiol  (cytosol)

6. RS-CH2-CH(NH3+)COO- thiol-lyase (deaminating) (rxn06404_c0), EC 4.4.1.13, 4.4.1.6, 4.4.1.8
   H2O + H+ + S-Aryl-L-cysteine => Pyruvate + NH3 + RSH  (cytosol)

7. L-cystathionine L-homocysteine-lyase (deaminating; pyruvate-forming) (rxn15166_c0), EC 4.4.1.13, 4.4.1.6, 4.4.1.8
   H2O + (2R)-2-azaniumyl-4-{[(2R)-2-azaniumyl-2-carboxylatoethyl]sulfanyl}butanoate => Pyruvate + NH3 + Homocysteine  (cytosol)